Organism: Rosa chinensis

Inferred computationally, by protein orthology, from the curated rice pathway; names of forms and residue numbers follow that pathway's proteins.

Steps in order:

Reaction 1: geranylgeranyl diphosphate+NADPH->dihydrogeranylgeranyl-PP+NADP+
Equation: geranylgeranyl diphosphate + NADPH → dihydrogeranylgeranyl-PP + NADP+
Compartment: plastid stroma
Enzyme or catalyst: LOC112179713, oxidoreductase activity, acting on the CH-CH group of donors, NAD or NADP as acceptor (EC 1.3.1)
Where:
  geranylgeranyl diphosphate = 2-trans,6-trans,10-trans-geranylgeranyl diphosphate
Next: step 2

Reaction 2: dihydrogeranylgeranyl-PP+NADPH->tetrahydrogeranylgeranyl-PP+NADP+
Equation: NADPH + dihydrogeranylgeranyl-PP → tetrahydrogeranylgeranyl-PP + NADP+
Compartment: plastid stroma
Enzyme or catalyst: LOC112179713, oxidoreductase activity, acting on the CH-CH group of donors, NAD or NADP as acceptor (EC 1.3.1)
Next: step 3

Reaction 3: tetrahydrogeranylgeranyl-PP+NADPH->phytyl-PP+NADP+
Equation: tetrahydrogeranylgeranyl-PP + NADPH → phytyl-PP + NADP+
Compartment: plastid stroma
Enzyme or catalyst: LOC112179713, oxidoreductase activity, acting on the CH-CH group of donors, NAD or NADP as acceptor (EC 1.3.1)
Where:
  phytyl-PP = (E)-3,7,11,15-tetramethylhexadec-2-en-1-yl diphosphate

Participating genes (1): LOC112179713

Name of the pathway: Phytyl-PP biosynthesis
Plant Reactome R-RCH-1119602; GO: phytyl diphosphate biosynthetic process (GO:0033521)

Parent pathway: Secondary metabolism